EMBL GEMs Treponema caldarium DSM 7334: genome-scale metabolic model of Treponema caldarium DSM 7334
Built automatically with CarveMe from the RefSeq genome (Machado et al. 2018, PMID 30192979).

The model has 1388 reactions, 1043 metabolites and 601 genes. Metabolites by compartment: cytosol 739, periplasm 163, extracellular space 141.
The model file names no subsystems; reactions are grouped by the subsystem or pathway that their identifiers have in BiGG, VMH, KEGG or MetaCyc, so a group may be only a fragment of its pathway.

Subsystems (reactions, genes):
- Exchange and demand reactions: 143, 0
- Cell Envelope Biosynthesis: 110, 36
- Transport, Inner Membrane: 104, 33
- Nucleotide Salvage Pathway: 99, 50
- Glycerophospholipid metabolism: 99, 13
- Alternate Carbon Metabolism: 87, 78
- Cofactor and Prosthetic Group Biosynthesis: 79, 62
- Transport: 69, 73
- Transport, Outer Membrane Porin: 61, 2
- Murein Recycling: 28, 15
- Membrane Lipid Metabolism: 27, 10
- Transport, extracellular: 24, 15
- Glycolysis / Gluconeogenesis: 24, 24
- Purine and Pyrimidine Biosynthesis: 22, 21
- Tyrosine, Tryptophan, and Phenylalanine Metabolism: 22, 18
- Inorganic Ion Transport and Metabolism: 22, 16
- Arginine and proline metabolism: 21, 18
- Methionine Metabolism: 18, 9
- Valine, leucine, and isoleucine metabolism: 14, 15
- Reactions with no subsystem: 13, 11
- Murein Biosynthesis: 12, 9
- Amino Acid Metabolism: 11, 10
- Threonine and Lysine Metabolism: 11, 10
- Pentose phosphate pathway: 11, 11
- Histidine metabolism: 10, 13
- Transport, Outer Membrane: 9, 2
- Cysteine Metabolism: 9, 10
- Amino acids and related molecules: 9, 6
- Pyruvate metabolism: 8, 11
- Nitrogen metabolism: 8, 3
- Folate Metabolism: 8, 6
- Alanine and Aspartate Metabolism: 8, 11
- Glycine and Serine Metabolism: 8, 10
- 4 hydroxyphenylacetate catabolism: 7, 2
- Citric Acid Cycle: 7, 4
- Vitamins and Cofactor Biosynthesis: 7, 3
- Galactose metabolism: 6, 3
- Carbohydrates and related molecules: 6, 3
- Energy Metabolism: 6, 6
- Xylan Metabolism: 6, 4
- Pyrimidine metabolism: 5, 5
- Glutamate metabolism: 5, 6
- Anaplerotic Reactions: 5, 6
- Starch and sucrose metabolism: 4, 5
- Fatty Acid Metabolism: 4, 0
- Central Metabolism: 4, 3
- Tyrosine metabolism: 3, 1
- Nucleotide Metabolism: 3, 3
- Methylglyoxal Metabolism: 3, 2
- Starch metabolism: 3, 2
- Butanoate metabolism: 3, 3
- Membrane bioenergetics: 3, 2
- Polyprenyl Metabolism: 3, 2
- Fatty acid activation: 3, 2
- Glyoxylate and dicarboxylate metabolism: 3, 1
- Glycine, serine, alanine, and threonine metabolism: 3, 2
- Oxidative Phosphorylation: 3, 4
- Mannan Metabolism: 3, 1
- NAD Metabolism: 3, 3
- Thiamine metabolism: 2, 0
- Glycerolipid metabolism: 2, 2
- 1 2 Propanediol Catabolism: 2, 1
- Tryptophan metabolism: 2, 2
- Glycine, serine and threonine metabolism: 2, 1
- Aromatic Compound degradation: 2, 0
- Riboflavin metabolism: 2, 2
- Glucan Metabolism: 2, 2
- Laminarine Metabolism: 2, 2
- Fructose and mannose metabolism: 2, 2
- Biomass and maintenance functions: 2, 3
- Gluconeogenesis: 2, 0
- Pentose and glucuronate interconversions: 1, 1
- Aminosugars metabolism: 1, 0
- Carbohydrate Metabolism: 1, 1
- Propanoate metabolism: 1, 1
- Pyruvate Met: 1, 1
- Nucleotides: 1, 1
- IMP Biosynthesis: 1, 2
- Stickland Reaction: 1, 1
- Redox Metabolism: 1, 1
- Alternate Carbon and Nitrogen source, Amines and Polyamines Metabolism: 1, 1
- Cellulose Metabolism: 1, 1
- Other function: 1, 1
- Aromatic Compounds Degradation, B Ketoadipate pathway: 1, 0
- Pyrimidine catabolism: 1, 1
- Fatty Acid Degradation: 1, 1
- Phosphate and sulfur: 1, 0
- One carbon pool by folate: 1, 1
- Glyoxylate Metabolism: 1, 1
- Glycogen Metabolism: 1, 1
- Calvin cycle/Pentose phosphate pathway: 1, 0
- Glutathione metabolism: 1, 1
- Nitrite metabolism: 1, 1
- Citrate cycle (TCA cycle): 1, 0
- Channel-type facilitator: 1, 2
- Inositol phosphate metabolism: 1, 0
- Nicotinate and nicotinamide metabolism: 1, 1
- Purine metabolism: 1, 1
- Nitrate Reduction Pathway: 1, 0
- Photorespiration/Glyoxylate Degredation: 1, 1
- Folate biosynthesis: 1, 0
- TCA cycle: 1, 2
- Respiration: 1, 1
- Raffinose Metabolism: 1, 1
- PEP-dependent transporter: 1, 0
- Secondary transporters: 1, 1
- Glycogen and sucrose metabolism: 1, 1
- Alanine, aspartate and glutamate metabolism: 1, 1
- SUCC transport: 1, 1
- FUM transport: 1, 0
- Lipopolysaccharide biosynthesis: 1, 1
- Cofactor and Prosthetic Group Metabolism: 1, 2
- ATP-driven transport: 1, 5
- Sulfur metabolism: 1, 0
- Aminosugar metabolism: 1, 2
- Nucleotides and nucleic acids: 1, 0

Biomass reaction Biomass reaction: 0.000215957 10-Formyltetrahydrofolate + 0.497466 L-Alanine + 0.000215957 S-Adenosyl-L-methionine + 0.286451 L-Arginine + 0.233442 L-Asparagine + 0.233442 L-Aspartate + 52.4155 ATP + 0.00504062 Calcium + 0.00504062 Chloride + 0.000557809 Coenzyme A + 9.68419e-05 Co2+ + 0.129292 CTP + 0.000686609 Cu2+ + 0.0886878 L-Cysteine + 0.0253397 DATP + 0.0261638 DCTP + 0.0261638 DGTP + 0.0253397 DTTP + 0.000215957 Flavin adenine dinucleotide oxidized + 0.00650293 Fe2+ + 0.00756142 Fe3+ + 0.254849 L-Glutamine + 0.254849 L-Glutamate + 0.59329 Glycine + 0.208303 GTP + 47.0666 H2O + 0.0917461 L-Histidine + 0.281354 L-Isoleucine + 0.189029 Potassium + 0.436303 L-Leucine + 0.332324 L-Lysine + 0.148832 L-Methionine + 0.00840103 Magnesium + 0.000215957 5,10-Methylenetetrahydrofolate + 0.000669178 Mn2+ + 9.68419e-05 Menaquinol 8 + 0.00177318 Nicotinamide adenine dinucleotide + 0.000432883 Nicotinamide adenine dinucleotide phosphate + 0.179414 L-Phenylalanine + 0.214074 L-Proline + 0.000215957 Pyridoxal 5'-phosphate + 0.000215957 Riboflavin + 0.208977 L-Serine + 0.004201 Sulfate + 0.000215957 5,6,7,8-Tetrahydrofolate + 0.000215957 Thiamine diphosphate + 0.245675 L-Threonine + 0.0550478 L-Tryptophan + 0.133541 L-Tyrosine + 0.0968419 Undecaprenyl-diphospho-N-acetylmuramoyl-(N-acetylglucosamine)-L-ala-D-glu-meso-2,6-diaminopimeloyl-D-ala-D-ala + 0.139553 UTP + 0.409798 L-Valine + 0.000330231 Zinc => 52.2462 ADP + 52.2462 H+ + 52.242 Phosphate + 0.749462 Diphosphate